Organism: Rattus norvegicus (translated from human by orthology)

Regulation collected from pathway and interaction resources:
A0A0G2JSI8 regulates transcription of [this gene product] [HTRIdb; PMID 20610535]

Target: Svep1
Identifier: F1LPU2